Organism: Elaeis guineensis
Source: MapMan bin assignment (PLAZA 5.0)

NDR-activator component (3):
p5.00_sc00100_p0030, p5.00_sc00133_p0019, p5.00_sc00141_p0002

Protein kinase component (1):
p5.00_sc00151_p0057

Scaffold component (3):
p5.00_sc00279_p0012, p5.00_sc00137_p0007, p5.00_sc00288_p0011

Scaffold component (1):
p5.00_sc00357_p0001

MapMan bin: Multi-process regulation > RAM (Regulation of Ace2 and Morphogenesis) signalling
Identifier: 27.12
Parent bin: Multi-process regulation
Child terms with annotated genes: Multi-process regulation > RAM (Regulation of Ace2 and Morphogenesis) signalling > NDR-activator component (MOB1/2) (3); Multi-process regulation > RAM (Regulation of Ace2 and Morphogenesis) signalling > protein kinase component (SIK1) (1); Multi-process regulation > RAM (Regulation of Ace2 and Morphogenesis) signalling > scaffold component (MO25) (3); Multi-process regulation > RAM (Regulation of Ace2 and Morphogenesis) signalling > scaffold component (FRY) (1)
